7-cyano-7-deazaguanine biosynthesis in Tenacibaculum aiptasiae

Class: Purine metabolism. Proteins placed by automatic annotation (unreviewed entries).

Member: 6-carboxytetrahydropterin synthase (EC 4.1.2.50). Genes: F7018_16835 (A0A7J5A7M9), F7018_09995 (A0A7J5AIB4), F7018_01320 (A0A7J5ASN9)
  7,8-dihydroneopterin 3'-triphosphate + H2O = 6-carboxy-5,6,7,8-tetrahydropterin + triphosphate + acetaldehyde + 2 H(+) [RHEA:27966]
Member: 7-carboxy-7-deazaguanine synthase (EC 4.3.99.3). Genes: queE (F7018_16135, A0A7J5A7W7)
  6-carboxy-5,6,7,8-tetrahydropterin + H(+) = 7-carboxy-7-carbaguanine + NH4(+) [RHEA:27974]
